# Protein homeostasis > protein quality control > ER Quality Control (ERQC) machinery > BiP chaperone system > nucleotide exchange factor (Sil1)

Organism: Lonicera japonica
Source: MapMan bin assignment (PLAZA 5.0)

Genes assigned to this bin (1):
- Lj3C1079T4

Identifier: 19.1.1.2.6
Parent bin: Protein homeostasis > protein quality control > ER Quality Control (ERQC) machinery > BiP chaperone system
